Peptidoglycan biosynthesis in Mycobacterium cookii

Class: Cell wall biogenesis. Proteins placed by automatic annotation (unreviewed entries).

Member: D-alanine--D-alanine ligase (EC 6.3.2.4). Genes: ddl (MCOO_49520, A0A7I7L4H7)
  2 D-alanine + ATP = D-alanyl-D-alanine + ADP + phosphate + H(+) [RHEA:11224]
Member: UDP-N-acetylmuramate dehydrogenase (EC 1.3.1.98). Genes: murB (MCOO_39230, A0A7I7L2A9)
  UDP-N-acetyl-alpha-D-muramate + NADP(+) = UDP-N-acetyl-3-O-(1-carboxyvinyl)-alpha-D-glucosamine + NADPH + H(+) [RHEA:12248]
Member: glutamate racemase (EC 5.1.1.3). Genes: murI (MCOO_17050, A0A7I7KU97)
  L-glutamate = D-glutamate [RHEA:12813]
Member: UDP-N-acetylmuramoyl-L-alanine--D-glutamate ligase (EC 6.3.2.9). Genes: murD (MCOO_11640, A0A7I7KTU2)
  UDP-N-acetyl-alpha-D-muramoyl-L-alanine + D-glutamate + ATP = UDP-N-acetyl-alpha-D-muramoyl-L-alanyl-D-glutamate + ADP + phosphate + H(+) [RHEA:16429]
Member: UDP-N-acetylglucosamine 1-carboxyvinyltransferase (EC 2.5.1.7). Genes: murA (MCOO_17260, A0A7I7KVU3)
  phosphoenolpyruvate + UDP-N-acetyl-alpha-D-glucosamine = UDP-N-acetyl-3-O-(1-carboxyvinyl)-alpha-D-glucosamine + phosphate [RHEA:18681]
Member: UDP-N-acetylmuramate--L-alanine ligase (EC 6.3.2.8). Genes: murC (MCOO_11610, A0A7I7KTX1)
  UDP-N-acetyl-alpha-D-muramate + L-alanine + ATP = UDP-N-acetyl-alpha-D-muramoyl-L-alanine + ADP + phosphate + H(+) [RHEA:23372]
Member: UDP-N-acetylmuramoyl-L-alanyl-D-glutamate--2,6-diaminopimelate ligase (EC 6.3.2.13). Genes: murE (MCOO_11670, A0A7I7KUZ3)
  UDP-N-acetyl-alpha-D-muramoyl-L-alanyl-D-glutamate + meso-2,6-diaminopimelate + ATP = UDP-N-acetyl-alpha-D-muramoyl-L-alanyl-gamma-D-glutamyl-meso-2,6-diaminopimelate + ADP + phosphate + H(+) [RHEA:23676]
Member: peptidoglycan glycosyltransferase (EC 2.4.99.28). Genes: ftsW (MCOO_11630, A0A7I7KUM1)
  [GlcNAc-(1->4)-Mur2Ac(oyl-L-Ala-gamma-D-Glu-L-Lys-D-Ala-D-Ala)](n)-di-trans,octa-cis-undecaprenyl diphosphate + beta-D-GlcNAc-(1->4)-Mur2Ac(oyl-L-Ala-gamma-D-Glu-L-Lys-D-Ala-D-Ala)-di-trans,octa-cis-undecaprenyl diphosphate = [GlcNAc-(1->4)-Mur2Ac(oyl-L-Ala-gamma-D-Glu-L-Lys-D-Ala-D-Ala)](n+1)-di-trans,octa-cis-undecaprenyl diphosphate + di-trans,octa-cis-undecaprenyl diphosphate + H(+) [RHEA:23708]
Member: UDP-N-acetylmuramoyl-tripeptide--D-alanyl-D-alanine ligase (EC 6.3.2.10). Genes: murF (MCOO_11660, A0A7I7KU78)
  D-alanyl-D-alanine + UDP-N-acetyl-alpha-D-muramoyl-L-alanyl-gamma-D-glutamyl-meso-2,6-diaminopimelate + ATP = UDP-N-acetyl-alpha-D-muramoyl-L-alanyl-gamma-D-glutamyl-meso-2,6-diaminopimeloyl-D-alanyl-D-alanine + ADP + phosphate + H(+) [RHEA:28374]
Member: phospho-N-acetylmuramoyl-pentapeptide-transferase (EC 2.7.8.13). Genes: mraY (MCOO_11650, A0A7I7KSS5)
  UDP-N-acetyl-alpha-D-muramoyl-L-alanyl-gamma-D-glutamyl-meso-2,6-diaminopimeloyl-D-alanyl-D-alanine + di-trans,octa-cis-undecaprenyl phosphate = di-trans,octa-cis-undecaprenyl diphospho-N-acetyl-alpha-D-muramoyl-L-alanyl-D-glutamyl-meso-2,6-diaminopimeloyl-D-alanyl-D-alanine + UMP [RHEA:28386]
Member: undecaprenyldiphospho-muramoylpentapeptide beta-N-acetylglucosaminyltransferase (EC 2.4.1.227). Genes: murG (MCOO_11620, A0A7I7KTK4)
  di-trans,octa-cis-undecaprenyl diphospho-N-acetyl-alpha-D-muramoyl-L-alanyl-D-glutamyl-meso-2,6-diaminopimeloyl-D-alanyl-D-alanine + UDP-N-acetyl-alpha-D-glucosamine = di-trans,octa-cis-undecaprenyl diphospho-[N-acetyl-alpha-D-glucosaminyl-(1->4)]-N-acetyl-alpha-D-muramoyl-L-alanyl-D-glutamyl-meso-2,6-diaminopimeloyl-D-alanyl-D-alanine + UDP + H(+) [RHEA:31227]
Member: lipid II isoglutaminyl synthase (glutamine-hydrolyzing) (EC 6.3.5.13); glutaminase (EC 3.5.1.2). Genes: cobQ2 (MCOO_28910, A0A7I7KYM9)
  beta-D-GlcNAc-(1->4)-Mur2Ac(oyl-L-Ala-gamma-D-Glu-L-Lys-D-Ala-D-Ala)-di-trans,octa-cis-undecaprenyl diphosphate + L-glutamine + ATP + H2O = beta-D-GlcNAc-(1->4)-Mur2Ac(oyl-L-Ala-D-isoglutaminyl-L-Lys-D-Ala-D-Ala)-di-trans,octa-cis-undecaprenyl diphosphate + L-glutamate + ADP + phosphate + H(+) [RHEA:57928]
  L-glutamine + H2O = L-glutamate + NH4(+) [RHEA:15889]
Member: lipid II isoglutaminyl synthase (glutamine-hydrolyzing) (EC 6.3.5.13). Genes: murT (MCOO_28900, A0A7I7KXR9)
  beta-D-GlcNAc-(1->4)-Mur2Ac(oyl-L-Ala-gamma-D-Glu-L-Lys-D-Ala-D-Ala)-di-trans,octa-cis-undecaprenyl diphosphate + L-glutamine + ATP + H2O = beta-D-GlcNAc-(1->4)-Mur2Ac(oyl-L-Ala-D-isoglutaminyl-L-Lys-D-Ala-D-Ala)-di-trans,octa-cis-undecaprenyl diphosphate + L-glutamate + ADP + phosphate + H(+) [RHEA:57928]
  beta-D-GlcNAc-(1->4)-Mur2Ac(oyl-L-Ala-gamma-D-O-P-Glu-L-Lys-D-Ala-D-Ala)-di-trans,octa-cis-undecaprenyl diphosphate + NH4(+) = beta-D-GlcNAc-(1->4)-Mur2Ac(oyl-L-Ala-D-isoglutaminyl-L-Lys-D-Ala-D-Ala)-di-trans,octa-cis-undecaprenyl diphosphate + phosphate + H(+) [RHEA:57932]
  beta-D-GlcNAc-(1->4)-Mur2Ac(oyl-L-Ala-gamma-D-Glu-L-Lys-D-Ala-D-Ala)-di-trans,octa-cis-undecaprenyl diphosphate + ATP = beta-D-GlcNAc-(1->4)-Mur2Ac(oyl-L-Ala-gamma-D-O-P-Glu-L-Lys-D-Ala-D-Ala)-di-trans,octa-cis-undecaprenyl diphosphate + ADP [RHEA:59488]
Other members. Genes: ldtB (MCOO_15710, A0A7I7KV17), MCOO_33950 (A0A7I7KZ63), MCOO_35150 (A0A7I7KZF7), MCOO_32520 (A0A7I7KZM8), MCOO_36700 (A0A7I7KZW9), MCOO_39240 (A0A7I7L1N6)
